UDP-N-acetyl-alpha-D-glucosamine biosynthesis in Levilinea saccharolytica

Class: Nucleotide-sugar biosynthesis. Proteins placed by automatic annotation (unreviewed entries).

Sub-pathway: UDP-N-acetyl-alpha-D-glucosamine from N-acetyl-alpha-D-glucosamine 1-phosphate
Step 1 of 1: UDP-N-acetylglucosamine diphosphorylase (EC 2.7.7.23); glucosamine-1-phosphate N-acetyltransferase (EC 2.3.1.157). Genes: glmU (ADN01_10570, A0A0N0RDE6)
  N-acetyl-alpha-D-glucosamine 1-phosphate + UTP + H(+) = UDP-N-acetyl-alpha-D-glucosamine + diphosphate [RHEA:13509]
  alpha-D-glucosamine 1-phosphate + acetyl-CoA = N-acetyl-alpha-D-glucosamine 1-phosphate + CoA + H(+) [RHEA:13725]
